Phosphatidylethanolamine biosynthesis in Streptomyces agglomeratus

Class: Phospholipid metabolism. Proteins placed by automatic annotation (unreviewed entries).

Sub-pathway: phosphatidylethanolamine from CDP-diacylglycerol
Step 2 of 2: phosphatidylserine decarboxylase (EC 4.1.1.65). Genes: psd (AS594_06850, A0A1E5P4H7)
  a 1,2-diacyl-sn-glycero-3-phospho-L-serine + H(+) = a 1,2-diacyl-sn-glycero-3-phosphoethanolamine + CO2 [RHEA:20828]
